Selenocompound metabolism - Micromonospora aurantiaca
KEGG pathway mau00450
Organism: Micromonospora aurantiaca (Prokaryotes > Bacteria > Actinomycetota > Micromonospora)
Derived from the reference map by orthology, which does not show that the pathway is active here.
Class: Metabolism > Metabolism of other amino acids

Reactions:
L-Selenocysteine => L-Alanine + Hydrogen selenide. L-Selenocysteine + Reduced acceptor <=> Hydrogen selenide + L-Alanine + Acceptor (R03599, EC 4.4.1.16). Catalysed by cysteine desulfurase / selenocysteine lyase: Micau_4314.
Hydrogen selenide => Selenophosphoric acid. ATP + Hydrogen selenide + H2O <=> AMP + Selenophosphoric acid + Orthophosphate (R03595, EC 2.7.9.3). Catalysed by selenide, water dikinase: Micau_1542.
L-Seryl-tRNA(Sec) + Selenophosphoric acid => L-Selenocysteinyl-tRNA(Sec). L-Seryl-tRNA(Sec) + Selenophosphoric acid <=> L-Selenocysteinyl-tRNA(Sec) + Orthophosphate (R08219, EC 2.9.1.1). Catalysed by L-seryl-tRNA(Ser) seleniumtransferase: Micau_2507, Micau_3236.
Selenate => Adenylyl selenate. ATP + Selenate <=> Diphosphate + Adenylyl selenate (R04929, EC 2.7.7.4). Catalysed by sulfate adenylyltransferase subunit 1: Micau_0758; sulfate adenylyltransferase subunit 2: Micau_0757; sulfate adenylyltransferase: Micau_5378.
Se-Methyl-L-selenocysteine => Methaneselenol. Se-Methyl-L-selenocysteine + H2O <=> Pyruvate + Ammonia + Methaneselenol (R09366, EC 4.4.1.1). Catalysed by cystathionine gamma-lyase: Micau_1338.
L-Selenocysteine => L-Selenocystathionine. O-Phosphorylhomoserine + L-Selenocysteine <=> L-Selenocystathionine + Orthophosphate (R04944, EC 2.5.1.48). Catalysed by cystathionine gamma-synthase: Micau_0926.
L-Selenocystathionine => Selenohomocysteine. L-Selenocystathionine + H2O <=> Selenohomocysteine + Ammonia + Pyruvate (R04941, EC 4.4.1.13). Catalysed by cysteine-S-conjugate beta-lyase: Micau_3081.
Selenohomocysteine => L-Selenomethionine. Selenohomocysteine + 5-Methyltetrahydropteroyltri-L-glutamate <=> L-Selenomethionine + Tetrahydropteroyltri-L-glutamate (R09365, EC 2.1.1.13). Catalysed by 5-methyltetrahydrofolate--homocysteine methyltransferase: Micau_2921.
L-Selenomethionine => Methaneselenol. L-Selenomethionine + H2O <=> Methaneselenol + Ammonia + 2-Oxobutanoate (R04770, EC 4.4.1.1, 4.4.1.11). Catalysed by cystathionine gamma-lyase: Micau_1338; methionine-gamma-lyase: Micau_4395.
L-Selenomethionine => Selenomethionyl-tRNA(Met). ATP + L-Selenomethionine + tRNA(Met) <=> AMP + Diphosphate + Selenomethionyl-tRNA(Met) (R04773, EC 6.1.1.10). Catalysed by methionyl-tRNA synthetase: Micau_3804, Micau_0740.
L-Selenocysteine => L-Selenocystathionine. O-Succinyl-L-homoserine + L-Selenocysteine <=> L-Selenocystathionine + Succinate (R04946, EC 2.5.1.48). Catalysed by cystathionine gamma-synthase: Micau_0926.
Selenite => Hydrogen selenide. Hydrogen selenide + 3 NADP+ + 3 H2O <=> Selenite + 3 NADPH + 5 H+ (R03596, EC 1.8.1.9). Catalysed by thioredoxin reductase (NADPH): Micau_6284.
Methylselenic acid => Methaneselenol. 2 NADPH + 2 H+ + Methylselenic acid <=> 2 NADP+ + 2 H2O + Methaneselenol (R09372, EC 1.8.1.9). Catalysed by thioredoxin reductase (NADPH): Micau_6284.
